Organism: Aquilegia oxysepala
Source: MapMan bin assignment (PLAZA 5.0)

Genes assigned to this bin (1):
- Aqoxy2G03155

MapMan bin: Protein biosynthesis > ribosome biogenesis > small ribosomal subunit (SSU) > SSU processome > pre-40S ribosomal subunit nuclear assembly > UtpA module > assembly factor (SWA1)
Identifier: 17.1.3.2.1.2.3
Parent bin: Protein biosynthesis > ribosome biogenesis > small ribosomal subunit (SSU) > SSU processome > pre-40S ribosomal subunit nuclear assembly > UtpA module
